A KEGG organism pathway
Organism: Streptomyces vietnamensis (Prokaryotes > Bacteria > Actinomycetota > Streptomyces)
The steps and any description are KEGG's general ones. This genome's genes are matched to them by orthology.

Reaction sequence 1 (genes listed for only part of it)
1. L-Lysine => 5-Aminopentanamide. L-Lysine + Oxygen <=> 5-Aminopentanamide + CO2 + H2O (R00449, EC 1.13.12.2). Catalysed by lysine 2-monooxygenase: SVTN_06660.
2. 5-Aminopentanamide => 5-Aminopentanoate. 5-Aminopentanamide + H2O <=> 5-Aminopentanoate + Ammonia (R02273, EC 3.5.1.30). Catalysed by 5-aminopentanamidase: SVTN_06665.
3. 5-Aminopentanoate <=> 5-Oxopentanoate. 5-Aminopentanoate + 2-Oxoglutarate <=> 5-Oxopentanoate + L-Glutamate (R02274, EC 2.6.1.48). Catalysed by 4-aminobutyrate aminotransferase / (S)-3-amino-2-methylpropionate transaminase / 5-aminovalerate transaminase: SVTN_27440.
4. 5-Oxopentanoate <=> Glutarate. 5-Oxopentanoate + NAD+ + H2O <=> Glutarate + NADH + H+ (R02401, EC 1.2.1.20). Catalysed by succinate-semialdehyde dehydrogenase / glutarate-semialdehyde dehydrogenase: SVTN_03125, gabD2 (SVTN_23240).
5. Glutarate + 2-Oxoglutarate => (S)-2-Hydroxyglutarate + Succinate. Reaction R12216. No gene is listed for this step.
6. (S)-2-Hydroxyglutarate => 2-Oxoglutarate. (S)-2-Hydroxyglutarate + Quinone <=> 2-Oxoglutarate + Hydroquinone (R12217, EC 1.1.5.13). Catalysed by (S)-2-hydroxyglutarate dehydrogenase: SVTN_20225.
7. From the product of step 4: Glutarate => Glutaryl-CoA. Reaction R13035. No gene is listed for this step.
8. Glutaryl-CoA => Crotonoyl-CoA. Glutaryl-CoA + Electron-transferring flavoprotein <=> Crotonoyl-CoA + Reduced electron-transferring flavoprotein + CO2 (R02488, EC 1.3.8.6). Catalysed by glutaryl-CoA dehydrogenase: SVTN_03200.
9. Crotonoyl-CoA => (S)-3-Hydroxybutanoyl-CoA. (S)-3-Hydroxybutanoyl-CoA <=> Crotonoyl-CoA + H2O (R03026, EC 4.2.1.17). Catalysed by enoyl-CoA hydratase: SVTN_26345; 3-hydroxyacyl-CoA dehydrogenase / enoyl-CoA hydratase / 3-hydroxybutyryl-CoA epimerase: SVTN_31430.
10. (S)-3-Hydroxybutanoyl-CoA <=> Acetoacetyl-CoA. (S)-3-Hydroxybutanoyl-CoA + NAD+ <=> Acetoacetyl-CoA + NADH + H+ (R01975, EC 1.1.1.35). Catalysed by 3-hydroxyacyl-CoA dehydrogenase / enoyl-CoA hydratase / 3-hydroxybutyryl-CoA epimerase: SVTN_31430.
11. Acetoacetyl-CoA => Acetyl-CoA. 2 Acetyl-CoA <=> CoA + Acetoacetyl-CoA (R00238, EC 2.3.1.9). Catalysed by acetyl-CoA C-acetyltransferase: SVTN_02915, SVTN_15050, SVTN_26040, SVTN_31425, SVTN_34410.

Further reactions
  L-Lysine <=> D-Lysine (R00460, EC 5.1.1.10). Catalysed by amino-acid racemase: SVTN_14145.
  Enzyme N6-(dihydrolipoyl)lysine => Enzyme N6-(lipoyl)lysine. Enzyme N6-(dihydrolipoyl)lysine + NAD+ <=> Enzyme N6-(lipoyl)lysine + NADH + H+ (R07618, EC 1.8.1.4). Catalysed by dihydrolipoyl dehydrogenase: SVTN_10600, SVTN_19360.
  5-Aminopentanal => 5-Aminopentanoate. 5-Aminopentanal + NAD+ + H2O <=> 5-Aminopentanoate + NADH + H+ (R12215, EC 1.2.1.19). Catalysed by aminobutyraldehyde dehydrogenase: SVTN_30135.
  L-3-Aminobutyryl-CoA => Crotonoyl-CoA. L-3-Aminobutyryl-CoA <=> Crotonoyl-CoA + Ammonia (R03030, EC 4.3.1.14). Catalysed by 3-aminobutyryl-CoA ammonia-lyase: SVTN_37435.
  4-Trimethylammoniobutanal => 4-Trimethylammoniobutanoate. 4-Trimethylammoniobutanal + NAD+ + H2O <=> 4-Trimethylammoniobutanoate + NADH + H+ (R03283, EC 1.2.1.3). Catalysed by aldehyde dehydrogenase (NAD+): SVTN_08080, SVTN_11435, SVTN_17010, SVTN_23795, SVTN_35995.

Name of this pathway: Lysine degradation - Streptomyces vietnamensis
KEGG pathway svt00310
Class: Metabolism > Amino acid metabolism
